One subsystem of AGORA2 Enterococcus gallinarum ERR2221342, a genome-scale metabolic model of Enterococcus gallinarum ERR2221342, version 2.01: 4 reactions and 9 genes.

1. Oxaloacetate Decarboxylase, EC 1.1.1.38, 1.1.1.40, 4.1.1.-, 4.1.1.3
   H+ + Oxaloacetate => CO2 + Pyruvate  (cytosol)
   Genes: (ERR2221342.contigs.RAST.CDS.3208 or ERR2221342.contigs.RAST.CDS.2876) or (ERR2221342.contigs.RAST.CDS.3211 or ERR2221342.contigs.RAST.CDS.2884) or (ERR2221342.contigs.RAST.CDS.2883 or ERR2221342.contigs.RAST.CDS.3210)

2. ATP:(R)-Glycerate 3-Phosphotransferase Ec:2.7.1.31
   ATP + D-glycerate => 3-Phospho-D-glycerate + ADP + H+  (cytosol)
   Genes: ERR2221342.contigs.RAST.CDS.1349 or ERR2221342.contigs.RAST.CDS.670

3. Isocitrate:NADP+ Oxidoreductase (Decarboxylating) Ec:1.1.1.42
   Isocitrate + NADP+ <=> oxalatosuccinate(3-) + H+ + NADPH  (cytosol)
   Genes: ERR2221342.contigs.RAST.CDS.2238

4. Oxalosuccinate:NADP+ Oxidoreductase (Decarboxylating) Ec:1.1.1.42
   oxalatosuccinate(3-) + H+ => 2-Oxoglutarate + CO2  (cytosol)
   Genes: ERR2221342.contigs.RAST.CDS.2238

Genes: ERR2221342.contigs.RAST.CDS.3208, ERR2221342.contigs.RAST.CDS.2876, ERR2221342.contigs.RAST.CDS.3211, ERR2221342.contigs.RAST.CDS.2884, ERR2221342.contigs.RAST.CDS.2883, ERR2221342.contigs.RAST.CDS.3210, ERR2221342.contigs.RAST.CDS.2238, ERR2221342.contigs.RAST.CDS.1349, ERR2221342.contigs.RAST.CDS.670

Subsystem: Unassigned